Organism: Nocardia nova SH22a. Proteins placed by automatic annotation (unreviewed entries).

Sub-pathway: UDP-alpha-D-glucuronate from UDP-alpha-D-glucose
Step 1 of 1: UDP-glucose 6-dehydrogenase (EC 1.1.1.22). Genes: NONO_c73000 (W5TS03)
  UDP-alpha-D-glucose + 2 NAD(+) + H2O = UDP-alpha-D-glucuronate + 2 NADH + 3 H(+) [RHEA:23596]

Pathway: UDP-alpha-D-glucuronate biosynthesis (nucleotide-sugar biosynthesis) in Nocardia nova SH22a.
